Pathway: Phenylalanine metabolism - Methylibium petroleiphilum
KEGG pathway mpt00360
Organism: Methylibium petroleiphilum (Prokaryotes > Bacteria > Betaproteobacteria > Methylibium)
The steps and any description are KEGG's general ones. This genome's genes are matched to them by orthology.
Class: Metabolism > Amino acid metabolism

[Phenylacetate degradation, phenylaxetate => acetyl-CoA/succinyl-CoA (module M00878, partly present)]
1) Phenylacetic acid => Phenylacetyl-CoA. ATP + Phenylacetic acid + CoA <=> AMP + Diphosphate + Phenylacetyl-CoA (R02539, EC 6.2.1.30). Catalysed by phenylacetate-CoA ligase: Mpe_A0986.
2) Phenylacetyl-CoA => 2-(1,2-Epoxy-1,2-dihydrophenyl)acetyl-CoA. Phenylacetyl-CoA + Oxygen + NADPH + H+ <=> 2-(1,2-Epoxy-1,2-dihydrophenyl)acetyl-CoA + H2O + NADP+ (R09838, EC 1.14.13.149). Catalysed by ring-1,2-phenylacetyl-CoA epoxidase subunit PaaA: Mpe_A0987; ring-1,2-phenylacetyl-CoA epoxidase subunit PaaB: Mpe_A0988; ring-1,2-phenylacetyl-CoA epoxidase subunit PaaC: Mpe_A0989; ring-1,2-phenylacetyl-CoA epoxidase subunit PaaD: Mpe_A0990; ring-1,2-phenylacetyl-CoA epoxidase subunit PaaE: Mpe_A0991.
3) 2-(1,2-Epoxy-1,2-dihydrophenyl)acetyl-CoA <=> 2-Oxepin-2(3H)-ylideneacetyl-CoA (R09837, EC 5.3.3.18). Catalysed by 2-(1,2-epoxy-1,2-dihydrophenyl)acetyl-CoA isomerase: Mpe_A0984, Mpe_A0893.
4) 2-Oxepin-2(3H)-ylideneacetyl-CoA => 3-Oxo-5,6-dehydrosuberyl-CoA semialdehyde. Reaction R09836. No gene is listed for this step.
5) 3-Oxo-5,6-dehydrosuberyl-CoA semialdehyde => 3-Oxo-5,6-dehydrosuberyl-CoA. Reaction R09820. No gene is listed for this step.
6) 3-Oxo-5,6-dehydrosuberyl-CoA => 5-Carboxy-2-pentenoyl-CoA. 3-Oxo-5,6-dehydrosuberyl-CoA + CoA <=> 5-Carboxy-2-pentenoyl-CoA + Acetyl-CoA (R09839, EC 2.3.1.223). Catalysed by 2-(1,2-epoxy-1,2-dihydrophenyl)acetyl-CoA isomerase: Mpe_A0984, Mpe_A0893.
7) 5-Carboxy-2-pentenoyl-CoA => (3S)-3-Hydroxyadipyl-CoA. 5-Carboxy-2-pentenoyl-CoA + H2O <=> (3S)-3-Hydroxyadipyl-CoA (R06942, EC 4.2.1.17). Catalysed by enoyl-CoA hydratase: Mpe_A0597.
8) (3S)-3-Hydroxyadipyl-CoA => 3-Oxoadipyl-CoA. (3S)-3-Hydroxyadipyl-CoA + NAD+ <=> 3-Oxoadipyl-CoA + NADH + H+ (R06941, EC 1.1.1.157). Catalysed by 3-hydroxybutyryl-CoA dehydrogenase: Mpe_A0880, Mpe_A0900, Mpe_B0547.
9) 3-Oxoadipyl-CoA => Succinyl-CoA. Reaction R00829. No gene is listed for this step.

[Further reactions]
* trans-Cinnamate => cis-3-(3-Carboxyethenyl)-3,5-cyclohexadiene-1,2-diol. trans-Cinnamate + Oxygen + NADH + H+ <=> cis-3-(3-Carboxyethenyl)-3,5-cyclohexadiene-1,2-diol + NAD+ (R06783, EC 1.14.12.19). Catalysed by 3-phenylpropionate/trans-cinnamate dioxygenase ferredoxin reductase component: Mpe_B0597.
* 2-Hydroxy-2,4-pentadienoate => 4-Hydroxy-2-oxopentanoate. 2-Hydroxy-2,4-pentadienoate + H2O <=> 4-Hydroxy-2-oxopentanoate (R02601, EC 4.2.1.80). Catalysed by 2-keto-4-pentenoate hydratase: Mpe_A2038, Mpe_A0408.
* Phenylpropanoate => cis-3-(Carboxy-ethyl)-3,5-cyclo-hexadiene-1,2-diol. Phenylpropanoate + Oxygen + NADH + H+ <=> cis-3-(Carboxy-ethyl)-3,5-cyclo-hexadiene-1,2-diol + NAD+ (R06782, EC 1.14.12.19). Catalysed by 3-phenylpropionate/trans-cinnamate dioxygenase ferredoxin reductase component: Mpe_B0597.
* Phenylacetyl-CoA => Phenylacetic acid. Phenylacetyl-CoA + H2O <=> Phenylacetic acid + CoA (R09840, EC 3.1.2.-). Catalysed by acyl-CoA thioesterase: Mpe_A0985.
* Phenylpyruvate <=> L-Phenylalanine. L-Phenylalanine + 2-Oxoglutarate <=> Phenylpyruvate + L-Glutamate (R00694, EC 2.6.1.57, 2.6.1.9). Catalysed by histidinol-phosphate aminotransferase: Mpe_A0832, hisC (Mpe_B0517); aromatic-amino-acid transaminase: Mpe_A2293, Mpe_A3682.
* D-Phenylalanine => Phenylpyruvate. D-Phenylalanine + H2O + Quinone <=> Phenylpyruvate + Ammonia + Hydroquinone (R01374, EC 1.4.5.1). Catalysed by D-amino-acid dehydrogenase: Mpe_A1981, Mpe_A3520.
* Phenylpyruvate => 2-Hydroxyphenylacetate. Phenylpyruvate + Oxygen <=> 2-Hydroxyphenylacetate + CO2 (R01372, EC 1.13.11.27). Catalysed by 4-hydroxyphenylpyruvate dioxygenase: Mpe_A0346.
* D-Phenylalanine <=> Phenylpyruvate. D-Phenylalanine + 2-Oxoglutarate <=> Phenylpyruvate + D-Glutamate (R01582, EC 2.6.1.21). Catalysed by D-alanine transaminase: Mpe_A0312.
* 2-Phenylacetamide => Phenylacetic acid. 2-Phenylacetamide + H2O <=> Phenylacetic acid + Ammonia (R02540, EC 3.5.1.4). Catalysed by amidase: Mpe_A3614, Mpe_A0982.
* L-Phenylalanine => 2-Phenylacetamide. L-Phenylalanine + Oxygen <=> 2-Phenylacetamide + CO2 (R00698, EC 1.11.1.21). Catalysed by catalase-peroxidase: Mpe_A3740.
* L-Phenylalanine => Phenethylamine. L-Phenylalanine <=> Phenethylamine + CO2 (R00699, EC 4.1.1.28). Catalysed by aromatic-L-amino-acid/L-tryptophan decarboxylase: Mpe_A3338.
* L-Phenylalanine => L-Tyrosine. Tetrahydrobiopterin + L-Phenylalanine + Oxygen <=> Dihydrobiopterin + L-Tyrosine + H2O (R01795, EC 1.14.16.1). Catalysed by phenylalanine-4-hydroxylase: Mpe_A0347.
